Mismatch repair - Polyergus mexicanus
KEGG pathway pmec03430
Organism: Polyergus mexicanus (Eukaryotes > Animals > Insects > Hymenoptera)
Derived from the reference map by orthology, which does not show that the pathway is active here.
Class: Genetic Information Processing > Replication and repair

[Genes]
  Mtssb (138935851): (RefSeq) single-stranded DNA-binding protein, mitochondrial [K03111]
  Pms2 (138938183): (RefSeq) mismatch repair endonuclease PMS2 [K10858]
  Mlh1 (138942025): (RefSeq) DNA mismatch repair protein Mlh1 isoform X1 [K08734]
  Msh6 (138932886): (RefSeq) probable DNA mismatch repair protein Msh6 [K08737]
  Spel1 (138943379): (RefSeq) DNA mismatch repair protein Msh2 isoform X1 [K08735]
  Gnf1 (138940887): (RefSeq) replication factor C subunit 1 isoform X1 [K10754]
  138931818: replication factor C subunit 4 [K10755]
  Rfc4 (138935232): (RefSeq) replication factor C subunit 2 [K10755]
  Rfc38 (138935916): (RefSeq) replication factor C subunit 3 isoform X1 [K10756]
  Rfc3 (138943287): (RefSeq) replication factor C subunit 5 [K10756]
  Pcna (138933641): (RefSeq) proliferating cell nuclear antigen [K04802]
  Tos (138941520): (RefSeq) exonuclease 1 [K10746; EC 3.1.-.-]
  138932420: replication protein A 70 kDa DNA-binding subunit-like isoform X1 [K07466]
  138933025: replication protein A 70 kDa DNA-binding subunit-like [K07466]
  138938535: replication protein A 32 kDa subunit [K10739]
  138938905: replication protein A 14 kDa subunit [K10740]
  138932820: DNA polymerase delta subunit 2 isoform X1 [K02328]
  138933301: DNA polymerase delta subunit 2 isoform X1 [K02328]
  138942268: DNA polymerase delta subunit 3 [K03504]
  Dnalig1 (138942587): (RefSeq) DNA ligase 1 isoform X1 [K10747; EC 6.5.1.1, 6.5.1.6, 6.5.1.7]
